# Phytohormone action > salicylic acid > perception and signal transduction > receptor protein (NPR1)

Organism: Triticum dicoccoides
Source: MapMan bin assignment (PLAZA 5.0)

Genes assigned to this bin (4):
TRIDC7AG002040, TRIDC7AG001960, TRIDC3BG017420, TRIDC3AG012960

Identifier: 11.8.2.2
Parent bin: Phytohormone action > salicylic acid > perception and signal transduction
